# mTOR signaling pathway - Aphelocoma coerulescens (scrub jay)
KEGG pathway acoe04150
Organism: Aphelocoma coerulescens (scrub jay) (Eukaryotes > Animals > Birds > Passeriformes)
Genes are placed on KEGG's reference pathway by orthology. The organism may not use every step.
Only part of this genome's gene assignments is listed here.
Class: Environmental Information Processing > Signal transduction

The mammalian (mechanistic) target of rapamycin (mTOR) is a highly conserved serine/threonine protein kinase, which exists in two complexes termed mTOR complex 1 (mTORC1) and 2 (mTORC2). mTORC1 contains mTOR, Raptor, PRAS40, Deptor, mLST8, Tel2 and Tti1. mTORC1 is activated by the presence of growth factors, amino acids, energy status, stress and oxygen levels to regulate several biological processes, including lipid metabolism, autophagy, protein synthesis and ribosome biogenesis. On the other hand, mTORC2, which consists of mTOR, mSin1, Rictor, Protor, Deptor, mLST8, Tel2 and Tti1, responds to growth factors and controls cytoskeletal organization, metabolism and survival.

[Interactions and regulation (reference wiring, genes placed by orthology)]
- L-Leucine inhibits SESN2.
- SESN2 inhibits WDR24/WDR59/SEC13.
- WDR24/WDR59/SEC13 inhibits DEPDC5/NPRL2/NPRL3.
- DEPDC5/NPRL2/NPRL3 inhibits 138110609 [RRAGA_B].
- 138110609 [RRAGA_B] binds RRAGD/RRAGC.
- L-Arginine inhibits CASTOR1.
- CASTOR1 inhibits WDR24/WDR59/SEC13.
- CASTOR1 binds CASTOR2.
- AMP activates PRKAA1/PRKAA2/138102789 [PRKAA].
- PRKAA1/PRKAA2/138102789 [PRKAA] activates the complex of TSC1/TSC2 + TBC1D7 by phosphorylation.
- PRKAA1/PRKAA2/138102789 [PRKAA] inhibits MTOR by phosphorylation.
- The complex of TSC1/TSC2 + TBC1D7 inhibits RHEB.
- RHEB activates MTOR.
- MTOR binds MLST8, TELO2, RPTOR and TTI1.
- MTOR activates CLIP1, GRB10, LPIN2/LPIN1/LPIN3 and RPS6KB2/RPS6KB1 by phosphorylation.
- MTOR inhibits ULK1/ULK2 and EIF4EBP1 by phosphorylation.
- TELO2 binds TTI1.
- EIF4EBP1 inhibits EIF4E/EIF4E2/EIF4E1B.
- RPS6KB2/RPS6KB1 activates EIF4B and RPS6 by phosphorylation.
- The complex of STK11 + STRADA/STRADB + CAB39L/CAB39 activates PRKAA1/PRKAA2/138102789 [PRKAA] by phosphorylation.
- SLC38A9 activates LAMTOR1 group (LAMTOR1, LAMTOR2, LAMTOR3, LAMTOR4).
- LAMTOR1 group activates the complex of 138110609 [RRAGA_B] + RRAGD/RRAGC.
- The complex of 138110609 [RRAGA_B] + RRAGD/RRAGC activates MTOR.
- ATP6V1A group (ATP6V1A, ATP6V1B1, ATP6V1B2, ATP6V1C1, ATP6V1C2, ATP6V1D, ATP6V1E1, ATP6V1F, ATP6V1G3, ATP6V1G1, ATP6V1H, 138101046 [ATPeV1A]) activates LAMTOR1 group.
- FNIP1/FNIP2 binds FLCN.
- The complex of FLCN + FNIP1/FNIP2 activates the complex of 138110609 [RRAGA_B] + RRAGD/RRAGC.
- SKP2 inhibits 138110609 [RRAGA_B] by ubiquitination.
- RNF152 inhibits 138110609 [RRAGA_B] by ubiquitination.
- WNT1 group (WNT1, WNT2B, WNT2, WNT3, WNT4, WNT5B, WNT5A, WNT6, WNT7B, WNT7A, WNT9B, WNT9A, WNT10A, WNT11, WNT16, 138119522 [WNT4], 138110196 [WNT11]) activates the complex of FZD1 group (FZD1, FZD7, FZD2, FZD3, FZD4, FZD8, FZD5, FZD6, FZD10, FZD9) + LRP6/LRP5.
- The complex of FZD1 group + LRP6/LRP5 activates DVL3/DVL1.
- DVL3/DVL1 inhibits GSK3B.
- GSK3B activates the complex of TSC1/TSC2 + TBC1D7 by phosphorylation.
- 138100760 [TNF] activates TNFRSF1A.
- TNFRSF1A activates IKBKB.
- IKBKB inhibits the complex of TSC1/TSC2 + TBC1D7 by phosphorylation.
- FZD1 group binds LRP6/LRP5.
- DDIT4 activates the complex of TSC1/TSC2 + TBC1D7.
- DEPTOR/138120833 [DEPTOR] inhibits MTOR.
- PTEN inhibits Phosphatidylinositol-3,4,5-trisphosphate by phosphorylation.
- Phosphatidylinositol-3,4,5-trisphosphate activates PDPK1.
- PDPK1 activates AKT3/AKT1 by phosphorylation.
- AKT3/AKT1 activates CHUK.
- AKT3/AKT1 inhibits the complex of TSC1/TSC2 + TBC1D7 by phosphorylation.
- CHUK activates MTOR by phosphorylation.
- MTOR binds RICTOR.
- MTOR activates RHOA, PRKCA/PRKCB/PRKCG and SGK1 by phosphorylation.
- RICTOR binds MAPKAP1 and PRR5/PRR5L.
- IGF1/INS activates IGF1R/INSR.
- IGF1R/INSR activates GRB2 and IRS1.
- GRB2 activates SOS1/SOS2.
- SOS1/SOS2 activates HRAS/KRAS/NRAS.
- HRAS/KRAS/NRAS activates BRAF/RAF1.
- BRAF/RAF1 activates MAP2K1/MAP2K2 by phosphorylation.
- MAP2K1/MAP2K2 activates MAPK1 by phosphorylation.
- MAPK1 activates RPS6KA1 group (RPS6KA1, RPS6KA3, RPS6KA2, RPS6KA6) by phosphorylation.
- MAPK1 inhibits the complex of TSC1/TSC2 + TBC1D7 by phosphorylation.
- RPS6KA1 group inhibits the complex of TSC1/TSC2 + TBC1D7 by phosphorylation.
- IRS1 activates PIK3CA group (PIK3CA, PIK3CB, PIK3CD, PIK3R2, PIK3R1, PIK3R3) by phosphorylation.
- PIK3CA group activates Phosphatidylinositol-3,4,5-trisphosphate.
- PIK3CA group activates MTOR by phosphorylation.
- GRB10 inhibits IGF1R/INSR.
- RPS6KB2/RPS6KB1 inhibits IRS1 by phosphorylation.

[Genes]
- WNT2B (138098842): wingless-type MMTV integration site family, member 2 [K00182]
- WNT2 (138099573): wingless-type MMTV integration site family, member 2 [K00182]
- WNT3 (138099278): proto-oncogene Wnt-3 [K00312]
- 138119522: wingless-type MMTV integration site family, member 4 [K00408]
- WNT4 (138121413): wingless-type MMTV integration site family, member 4 [K00408]
- WNT5B (138104415): wingless-type MMTV integration site family, member 5 [K00444]
- WNT5A (138117453): wingless-type MMTV integration site family, member 5 [K00444]
- WNT6 (138113075): wingless-type MMTV integration site family, member 6 [K00445]
- WNT7B (138104327): wingless-type MMTV integration site family, member 7 [K00572]
- WNT7A (138117405): wingless-type MMTV integration site family, member 7 [K00572]
- PIK3CA (138114815): phosphatidylinositol-4,5-bisphosphate 3-kinase catalytic subunit alpha/beta/delta [K00922; EC 2.7.1.153]
- PIK3CB (138114947): phosphatidylinositol-4,5-bisphosphate 3-kinase catalytic subunit alpha/beta/delta [K00922; EC 2.7.1.153]
- PIK3CD (138121449): phosphatidylinositol-4,5-bisphosphate 3-kinase catalytic subunit alpha/beta/delta [K00922; EC 2.7.1.153]
- WNT9B (138099382): wingless-type MMTV integration site family, member 9 [K01064]
- WNT9A (138106143): wingless-type MMTV integration site family, member 9 [K01064]
- PTEN (138112169): phosphatidylinositol-3,4,5-trisphosphate 3-phosphatase and dual-specificity protein phosphatase PTEN [K01110; EC 3.1.3.16, 3.1.3.48, 3.1.3.67]
- WNT10A (138113481): wingless-type MMTV integration site family, member 10 [K01357]
- WNT11 (138100555): wingless-type MMTV integration site family, member 11 [K01384]
- 138110196: wingless-type MMTV integration site family, member 11 [K01384]
- WNT16 (138099328): wingless-type MMTV integration site family, member 16 [K01558]
- ATP6V1H (138105101): V-type H+-transporting ATPase subunit H [K02144]
- 138101046: V-type H+-transporting ATPase subunit A [K02145; EC 7.1.2.2]
- ATP6V1A (138112333): V-type H+-transporting ATPase subunit A [K02145; EC 7.1.2.2]
- ATP6V1B1 (138110120): V-type H+-transporting ATPase subunit B [K02147]
- ATP6V1B2 (138121668): V-type H+-transporting ATPase subunit B [K02147]
- ATP6V1C1 (138105381): V-type H+-transporting ATPase subunit C [K02148]
- ATP6V1C2 (138108649): V-type H+-transporting ATPase subunit C [K02148]
- ATP6V1D (138111590): V-type H+-transporting ATPase subunit D [K02149]
- ATP6V1E1 (138104400): V-type H+-transporting ATPase subunit E [K02150]
- ATP6V1F (138120523): V-type H+-transporting ATPase subunit F [K02151]
- ATP6V1G3 (138114181): V-type H+-transporting ATPase subunit G [K02152]
- ATP6V1G1 (138119621): V-type H+-transporting ATPase subunit G [K02152]
- FZD2 (138099409): frizzled 2 [K02235]
- FZD3 (138108772): frizzled 3 [K02329]
- DVL3 (138114692): segment polarity protein dishevelled [K02353]
- DVL1 (138121370): segment polarity protein dishevelled [K02353]
- FZD4 (138110603): frizzled 4 [K02354]
- FZD8 (138106236): frizzled 5/8 [K02375]
- FZD5 (138113640): frizzled 5/8 [K02375]
- FZD6 (138105384): frizzled 6 [K02376]
- FZD1 (138106339): frizzled 1/7 [K02432]
- FZD7 (138113630): frizzled 1/7 [K02432]
- PIK3R2 (138099827): phosphoinositide-3-kinase regulatory subunit alpha/beta/delta [K02649]
- PIK3R1 (138102987): phosphoinositide-3-kinase regulatory subunit alpha/beta/delta [K02649]
- PIK3R3 (138114155): phosphoinositide-3-kinase regulatory subunit alpha/beta/delta [K02649]
- PRKCA (138120350): classical protein kinase C alpha type [K02677; EC 2.7.11.13]
- HRAS (138111391): GTPase HRas [K02833]
- FZD10 (138119146): frizzled 9/10 [K02842]
- FZD9 (138120598): frizzled 9/10 [K02842]
- RPS6 (138103351): small subunit ribosomal protein S6e [K02991]
- LRP6 (138104316): low density lipoprotein receptor-related protein 5/6 [K03068]
- LRP5 (138111398): low density lipoprotein receptor-related protein 5/6 [K03068]
- GSK3B (138113149): glycogen synthase kinase 3 beta [K03083; EC 2.7.11.26]
- SOS1 (138107666): son of sevenless [K03099]
- SOS2 (138112021): son of sevenless [K03099]
- 138100760: tumor necrosis factor superfamily, member 2 [K03156]
- TNFRSF1A (138113228): tumor necrosis factor receptor superfamily member 1A [K03158]
- WNT1 (138100089): wingless-type MMTV integration site family, member 1 [K03209]
- EIF4B (138099923): translation initiation factor 4B [K03258]
- EIF4E (138109532): translation initiation factor 4E [K03259]
- EIF4E2 (138114603): translation initiation factor 4E [K03259]
- EIF4E1B (138118041): translation initiation factor 4E [K03259]
- SKP2 (138103812): F-box and leucine-rich repeat protein 1 (S-phase kinase-associated protein 2) [K03875]
- GRB2 (138119955): growth factor receptor-bound protein 2 [K04364]
- BRAF (138104210): B-Raf proto-oncogene serine/threonine-protein kinase [K04365; EC 2.7.11.1]
- RAF1 (138117512): RAF proto-oncogene serine/threonine-protein kinase [K04366; EC 2.7.11.1]
- MAP2K1 (138116234): mitogen-activated protein kinase kinase 1 [K04368; EC 2.7.12.2]
- MAP2K2 (138099676): mitogen-activated protein kinase kinase 2 [K04369; EC 2.7.12.2]
- LAMTOR3 (138109541): ragulator complex protein LAMTOR3 [K04370]
- MAPK1 (138119433): mitogen-activated protein kinase 1/3 [K04371; EC 2.7.11.24]
- RPS6KA1 (138098172): ribosomal protein S6 kinase alpha-1/2/3/6 [K04373; EC 2.7.11.1]
- RPS6KA3 (138102979): ribosomal protein S6 kinase alpha-1/2/3/6 [K04373; EC 2.7.11.1]
- RPS6KA2 (138108059): ribosomal protein S6 kinase alpha-1/2/3/6 [K04373; EC 2.7.11.1]
- RPS6KA6 (138110324): ribosomal protein S6 kinase alpha-1/2/3/6 [K04373; EC 2.7.11.1]
- AKT3 (138107969): RAC serine/threonine-protein kinase [K04456; EC 2.7.11.1]
- AKT1 (138111905): RAC serine/threonine-protein kinase [K04456; EC 2.7.11.1]
- CHUK (138112182): inhibitor of nuclear factor kappa-B kinase subunit alpha [K04467; EC 2.7.11.10]
- RHOA (138117356): Ras homolog gene family, member A [K04513]
- INS (138111349): insulin [K04526]
- INSR (138099793): insulin receptor [K04527; EC 2.7.10.1]
- RPS6KB2 (138111101): ribosomal protein S6 kinase beta [K04688; EC 2.7.11.1]
- RPS6KB1 (138120570): ribosomal protein S6 kinase beta [K04688; EC 2.7.11.1]
- IGF1R (138116669): insulin-like growth factor 1 receptor [K05087; EC 2.7.10.1]
- IGF1 (138104157): insulin-like growth factor 1 [K05459]
- PDPK1 (138118727): 3-phosphoinositide dependent protein kinase-1 [K06276; EC 2.7.11.1]
- 138102789: 5'-AMP-activated protein kinase, catalytic alpha subunit [K07198; EC 2.7.11.31]
- PRKAA1 (138103071): 5'-AMP-activated protein kinase, catalytic alpha subunit [K07198; EC 2.7.11.31]
- PRKAA2 (138114265): 5'-AMP-activated protein kinase, catalytic alpha subunit [K07198; EC 2.7.11.31]
- MTOR (138121288): serine/threonine-protein kinase mTOR [K07203; EC 2.7.11.1]
- RPTOR (138119995): regulatory associated protein of mTOR [K07204]
- EIF4EBP1 (138121735): eukaryotic translation initiation factor 4E binding protein 1 [K07205]
- TSC1 (138119716): tuberous sclerosis 1 [K07206]
- TSC2 (138118993): tuberous sclerosis 2 [K07207]
- RHEB (138106196): Ras homolog enriched in brain [K07208]
- IKBKB (138121745): inhibitor of nuclear factor kappa-B kinase subunit beta [K07209; EC 2.7.11.10]
- STK11 (138099568): serine/threonine-protein kinase 11 [K07298; EC 2.7.11.1]
- KRAS (138104243): GTPase KRas [K07827]
- NRAS (138098859): GTPase NRas [K07828]
- MLST8 (138118882): target of rapamycin complex subunit LST8 [K08266]
- RICTOR (138102973): rapamycin-insensitive companion of mTOR [K08267]
- ULK2 (138120428): serine/threonine-protein kinase ULK2 [K08269; EC 2.7.11.1]
- DDIT4 (138112201): DNA-damage-inducible transcript 4 [K08270]
- STRADA (138099479): STE20-related kinase adapter protein alpha [K08271]
- CAB39L (138108342): calcium binding protein 39 [K08272]
- CAB39 (138114552): calcium binding protein 39 [K08272]
- FLCN (138118736): folliculin [K09594]
- CLIP1 (138119466): CAP-Gly domain-containing linker protein 1 [K10421]
- TELO2 (138118849): telomere length regulation protein [K11137]
- SGK1 (138108290): serum/glucocorticoid-regulated kinase 1 [K13302; EC 2.7.11.1]
- SLC7A5 (138116804): solute carrier family 7 (L-type amino acid transporter), member 5 [K13780]
- SEC13 (138117830): protein transport protein SEC13 [K14004]
- SLC38A9 (138103188): solute carrier family 38 (sodium-coupled neutral amino acid transporter), member 9 [K14995]
- RNF152 (138106924): E3 ubiquitin-protein ligase RNF152 [K15705; EC 2.3.2.27]
- LPIN2 (138105016): phosphatidate phosphatase LPIN [K15728; EC 3.1.3.4]
- LPIN1 (138108655): phosphatidate phosphatase LPIN [K15728; EC 3.1.3.4]
- LPIN3 (138121235): phosphatidate phosphatase LPIN [K15728; EC 3.1.3.4]
- IRS1 (138114506): insulin receptor substrate 1 [K16172]
- 138110609: Ras-related GTP-binding protein A/B [K16185]
- RRAGD (138108465): Ras-related GTP-binding protein C/D [K16186]
- RRAGC (138122046): Ras-related GTP-binding protein C/D [K16186]
- STRADB (138113626): STE20-related kinase adapter protein beta [K17532]
- PRKCB (138118603): classical protein kinase C beta type [K19662; EC 2.7.11.13]
- PRKCG (138101282): classical protein kinase C gamma type [K19663; EC 2.7.11.13]
- GRB10 (138104859): growth factor receptor-bound protein 10 [K20064]
- SESN2 (138098170): sestrin 2 [K20394]
- TBC1D7 (138106823): TBC1 domain family member 7 [K20396]
- LAMTOR1 (138114267): ragulator complex protein LAMTOR1 [K20397]
- LAMTOR2 (138098624): ragulator complex protein LAMTOR2 [K20398]
- LAMTOR4 (138101154): ragulator complex protein LAMTOR4 [K20399]
- FNIP1 (138117994): folliculin-interacting protein 1 [K20400]
- FNIP2 (138109713): folliculin-interacting protein 2 [K20401]
- DEPTOR (138105427): DEP domain-containing mTOR-interacting protein [K20402]
- 138120833: DEP domain-containing mTOR-interacting protein [K20402]
- TTI1 (138120940): TELO2-interacting protein 1 [K20403]
- DEPDC5 (138119375): SEA/GATOR complex protein SEA1/DEPDC5 [K20404]
- NPRL2 (138117346): nitrogen permease regulator 2 [K20405]
- NPRL3 (138118826): nitrogen permease regulator 3 [K20406]
- WDR24 (138118702): SEA/GATOR complex protein SEA2/WDR24 [K20408]
- WDR59 (138116922): SEA/GATOR complex protein SEA3/WDR59 [K20409]
- MAPKAP1 (138119669): target of rapamycin complex 2 subunit MAPKAP1/AVO1 [K20410]
- PRR5 (138104336): proline-rich protein 5 [K20411]
- PRR5L (138111410): proline-rich protein 5 [K20411]
- ULK1 (138119324): serine/threonine-protein kinase ULK1 [K21357; EC 2.7.11.1]
- CASTOR1 (138119361): cytosolic arginine sensor for mTORC1 subunit 1 [K23080]
- CASTOR2 (138120761): cytosolic arginine sensor for mTORC1 subunit 2 [K23081]
